# Steroid degradation - Deinococcus soli (ex Cha et al. 2016)
KEGG pathway dch00984
Organism: Deinococcus soli (ex Cha et al. 2016) (Prokaryotes > Bacteria > Deinococcota > Deinococcus)
Derived from the reference map by orthology, which does not show that the pathway is active here.
Only part of this genome's gene assignments is listed here.
Class: Metabolism > Xenobiotics biodegradation and metabolism

## Reactions
- 3-[(3aS,4S,5R,7aS)-5-Hydroxy-7a-methyl-1-oxooctahydro-1H-inden-4-yl]-3-oxopropanoyl-CoA => Acetyl-CoA + (3aS,4S,5R,7aS)-5-Hydroxy-7a-methyl-1-oxooctahydro-1H-indene-4-carboxyl-CoA. 3-[(3aS,4S,5R,7aS)-5-Hydroxy-7a-methyl-1-oxooctahydro-1H-inden-4-yl]-3-oxopropanoyl-CoA + CoA <=> (3aS,4S,5R,7aS)-5-Hydroxy-7a-methyl-1-oxooctahydro-1H-indene-4-carboxyl-CoA + Acetyl-CoA (R13479, EC 2.3.1.16). Catalysed by acetyl-CoA acyltransferase: SY84_04735.
- 9-Carboxy-6-methyl-3,7-dioxononanoyl-CoA => Acetyl-CoA + 7-Carboxy-4-methyl-5-oxoheptanoyl-CoA. 9-Carboxy-6-methyl-3,7-dioxononanoyl-CoA + CoA <=> 7-Carboxy-4-methyl-5-oxoheptanoyl-CoA + Acetyl-CoA (R13483, EC 2.3.1.16). Catalysed by acetyl-CoA acyltransferase: SY84_04735.
- 3,24-Dioxocholest-4-en-26-oyl-CoA => Propanoyl-CoA + 3-Oxochol-4-en-24-oyl-CoA. 3,24-Dioxocholest-4-en-26-oyl-CoA + CoA <=> 3-Oxochol-4-en-24-oyl-CoA + Propanoyl-CoA (R13467, EC 2.3.1.16). Catalysed by acetyl-CoA acyltransferase: SY84_04735.
- 3,22-Dioxochol-4-en-24-oyl-CoA => Acetyl-CoA + 3-Oxopregnene-20-carboxyl-CoA. 3,22-Dioxochol-4-en-24-oyl-CoA + CoA <=> 3-Oxopregnene-20-carboxyl-CoA + Acetyl-CoA (R13471, EC 2.3.1.16). Catalysed by acetyl-CoA acyltransferase: SY84_04735.
